Organism: Tessaracoccus flavescens. Proteins placed by automatic annotation (unreviewed entries).

Member: trehalose-phosphatase (EC 3.1.3.12). Genes: BW733_00360 (A0A1Q2CTS6)
  alpha,alpha-trehalose 6-phosphate + H2O = alpha,alpha-trehalose + phosphate [RHEA:23420]

Pathway: trehalose biosynthesis (glycan biosynthesis) in Tessaracoccus flavescens.
